CTP biosynthesis via salvage pathway in Rouxiella badensis

Class: Pyrimidine metabolism. Proteins placed by automatic annotation (unreviewed entries).

Sub-pathway: CTP from cytidine
Step 1 of 3: uridine/cytidine kinase (EC 2.7.1.48). Genes: udk (BS640_06025, A0A1X0WHW3)
  uridine + ATP = UMP + ADP + H(+) [RHEA:16825]
  cytidine + ATP = CMP + ADP + H(+) [RHEA:24674]
